Chorismate biosynthesis in Saccharopolyspora rectivirgula

Class: Metabolic intermediate biosynthesis. Proteins placed by automatic annotation (unreviewed entries).

Sub-pathway: chorismate from D-erythrose 4-phosphate and phosphoenolpyruvate
Step 1 of 7: 3-deoxy-7-phosphoheptulonate synthase (EC 2.5.1.54). Genes: GU90_11030 (A0A073AY58)
  D-erythrose 4-phosphate + phosphoenolpyruvate + H2O = 7-phospho-2-dehydro-3-deoxy-D-arabino-heptonate + phosphate [RHEA:14717]
Step 2 of 7: 3-dehydroquinate synthase (EC 4.2.3.4). Genes: aroB (GU90_08375, A0A073AZH0)
  7-phospho-2-dehydro-3-deoxy-D-arabino-heptonate = 3-dehydroquinate + phosphate [RHEA:21968]
Step 3 of 7: 3-dehydroquinate dehydratase (EC 4.2.1.10). Genes: aroQ (GU90_08380, A0A073AZP1)
  3-dehydroquinate = 3-dehydroshikimate + H2O [RHEA:21096]
Step 4 of 7: shikimate dehydrogenase (NADP(+)) (EC 1.1.1.25). Genes: aroE (GU90_07365, A0A073AZ93)
  shikimate + NADP(+) = 3-dehydroshikimate + NADPH + H(+) [RHEA:17737]
Step 5 of 7: shikimate kinase (EC 2.7.1.71). Genes: aroK (GU90_08370, A0A073BAJ8)
  shikimate + ATP = 3-phosphoshikimate + ADP + H(+) [RHEA:13121]
Step 6 of 7: 3-phosphoshikimate 1-carboxyvinyltransferase (EC 2.5.1.19). Genes: aroA (GU90_18880, A0A073AUX2)
  3-phosphoshikimate + phosphoenolpyruvate = 5-O-(1-carboxyvinyl)-3-phosphoshikimate + phosphate [RHEA:21256]
Step 7 of 7: chorismate synthase (EC 4.2.3.5). Genes: aroC (GU90_08365, A0A073AYE1)
  5-O-(1-carboxyvinyl)-3-phosphoshikimate = chorismate + phosphate [RHEA:21020]
